Nitrogen metabolism - Nitrogeniibacter mangrovi
KEGG pathway azq00910
Organism: Nitrogeniibacter mangrovi (Prokaryotes > Bacteria > Betaproteobacteria > Nitrogeniibacter)
Projected from a reference pathway through KEGG orthologs, so not all of it need apply to this organism.
Class: Metabolism > Energy metabolism

Denitrification, nitrate => nitrogen (module M00529, complete in this genome)
1. Nitrate <=> Nitrite. Nitrite + Acceptor + H2O <=> Nitrate + Reduced acceptor (R00798, EC 1.7.99.-). Catalysed by nitrate reductase / nitrite oxidoreductase, alpha subunit: G3580_17450; nitrate reductase / nitrite oxidoreductase, beta subunit: narH (G3580_17445); assimilatory nitrate reductase catalytic subunit: G3580_16055; nitrate reductase gamma subunit: narI (G3580_17435); nitrate reductase (cytochrome): napA (G3580_18600); nitrate reductase (cytochrome), electron transfer subunit: G3580_18585.
  Alternative to step 1: Nitrate => Nitrite. 2 Ferrocytochrome + Nitrate <=> 2 Ferricytochrome + Nitrite + H2O (R03071, EC 1.9.6.1). Catalysed by nitrate reductase (cytochrome): napA.
2. Nitrite => Nitric oxide. Nitric oxide + H2O + Ferricytochrome c <=> Nitrite + Ferrocytochrome c + H+ (R00783, EC 1.7.2.1). Catalysed by nitrite reductase (NO-forming) / hydroxylamine reductase: G3580_16690. Alternatively: Nitric oxide + H2O + Oxidized azurin <=> Nitrite + Reduced azurin + H+ (R00785, EC 1.7.2.1). Catalysed by nitrite reductase (NO-forming) / hydroxylamine reductase: G3580_16690.
3. Nitric oxide => Nitrous oxide. 2 Nitric oxide + 2 Ferrocytochrome c + 2 H+ <=> Nitrous oxide + 2 Ferricytochrome c + H2O (R00294, EC 1.7.2.5). Catalysed by nitric oxide reductase subunit C: G3580_16750; nitric oxide reductase subunit B: G3580_16755.
4. Nitrous oxide => Nitrogen. Nitrogen + 2 Ferricytochrome c + H2O <=> Nitrous oxide + 2 Ferrocytochrome c + 2 H+ (R02804, EC 1.7.2.4). Catalysed by nitrous-oxide reductase: G3580_16745.

Assimilatory nitrate reduction, nitrate => ammonia (module M00531, complete in this genome)
1. Nitrate <=> Nitrite. Reaction R00798 (G3580_17450, narH, G3580_16055, narI, napA, G3580_18585), as in step 1 of module M00529.
2. Nitrite => Ammonia. Ammonia + 3 NAD+ + 2 H2O <=> Nitrite + 3 NADH + 3 H+ (R00787, EC 1.7.1.4). Catalysed by nitrite reductase [NAD(P)H] small subunit: nirD (G3580_16100); nitrite reductase [NAD(P)H] large subunit: G3580_16095. Alternatively: Ammonia + 3 NADP+ + 2 H2O <=> Nitrite + 3 NADPH + 3 H+ (R00789, EC 1.7.1.4). Catalysed by nitrite reductase [NAD(P)H] small subunit: nirD; nitrite reductase [NAD(P)H] large subunit: G3580_16095.

Further reactions
  Nitrogen => Ammonia. 16 ATP + Nitrogen + 8 Reduced ferredoxin + 8 H+ + 16 H2O <=> 16 Orthophosphate + 16 ADP + 8 Oxidized ferredoxin + 2 Ammonia + Hydrogen (R05185, EC 1.18.6.1). Catalysed by nitrogenase molybdenum-iron protein alpha chain: nifD (G3580_19065); nitrogenase iron protein NifH: nifH (G3580_19060); nitrogenase molybdenum-iron protein beta chain: nifK (G3580_19070).
  Nitrate => Nitrite. Nitrate + Hydroquinone <=> Nitrite + Quinone + H2O (R09497, EC 1.7.5.1). Catalysed by nitrate reductase / nitrite oxidoreductase, alpha subunit: G3580_17450; nitrate reductase / nitrite oxidoreductase, beta subunit: narH; nitrate reductase gamma subunit: narI.
  Ammonia => L-Glutamine. ATP + L-Glutamate + Ammonia <=> ADP + Orthophosphate + L-Glutamine (R00253, EC 6.3.1.2). Catalysed by glutamine synthetase: glnT (G3580_05310).
  L-Glutamate <=> Ammonia. L-Glutamate + NAD+ + H2O <=> 2-Oxoglutarate + Ammonia + NADH + H+ (R00243, EC 1.4.1.2). Catalysed by glutamate dehydrogenase: G3580_05050.
  L-Glutamate <=> Ammonia. L-Glutamate + NADP+ + H2O <=> 2-Oxoglutarate + Ammonia + NADPH + H+ (R00248, EC 1.4.1.13). Catalysed by glutamate synthase (NADPH) large chain: G3580_03565; glutamate synthase (NADPH) small chain: G3580_03570.
  L-Glutamine => L-Glutamate. 2 L-Glutamate + NADP+ <=> L-Glutamine + 2-Oxoglutarate + NADPH + H+ (R00114, EC 1.4.1.13). Catalysed by glutamate synthase (NADPH) large chain: G3580_03565; glutamate synthase (NADPH) small chain: G3580_03570.
  CO2 => HCO3-. HCO3- + H+ <=> CO2 + H2O (R10092, EC 4.2.1.1). Catalysed by carbonic anhydrase: can (G3580_02265); carbonic anhydrase: G3580_04450.
  HCO3- + Cyanate => Carbamate. Cyanate + H+ + HCO3- <=> CO2 + Carbamate (R03546, EC 4.2.1.104). Catalysed by cyanate lyase: cynS (G3580_02405).
  Hydroxylamine => Ammonia. Ammonia + NAD+ + H2O <=> Hydroxylamine + NADH + H+ (R00143, EC 1.7.99.1). Catalysed by nitrite reductase (NO-forming) / hydroxylamine reductase: G3580_16690.
  2-Nitropropane => Nitrite. Ethylnitronate + Oxygen + Reduced FMN <=> Acetaldehyde + Nitrite + FMN + H2O (R00025, EC 1.13.12.16). Catalysed by nitronate monooxygenase: G3580_01520, G3580_01680, G3580_06605.

Other genes on the map
  G3580_16105: NarK family nitrate/nitrite MFS transporter [K02575]
  G3580_17455: antiporter [K02575]
  G3580_17460: NarK/NasA family nitrate transporter [K02575]
  G3580_16145: ABC transporter substrate-binding protein [K15576]
  G3580_16140: ABC transporter permease [K15577]
  G3580_16135: ABC transporter ATP-binding protein [K15578; EC 7.3.2.4]

Modules complete in this genome
  Denitrification, nitrate => nitrogen (M00529)
  Assimilatory nitrate reduction, nitrate => ammonia (M00531)
  Nitrogen fixation, nitrogen => ammonia (M00175)
